One subsystem of EMBL GEMs Nioella sediminis JS7 11, a genome-scale metabolic model of Nioella sediminis JS7 11: 8 reactions and 12 genes.
The model file names no subsystems; reactions are grouped by the subsystem or pathway that their identifiers have in BiGG, VMH, KEGG or MetaCyc, so a group may be only a fragment of its pathway.

1. Glycerate kinase, EC 2.7.1.31
   ATP + (R)-Glycerate -> D-Glycerate 2-phosphate + ADP + H+  (cytosol)
   Genes: WP_071689495.1

2. Phosphoglycerate dehydrogenase, EC 1.1.1.95
   3-Phospho-D-glycerate + NAD+ -> 3-Phosphohydroxypyruvate + H+ + NADH  (cytosol)
   Genes: WP_071689088.1 or WP_071689338.1 or WP_071691201.1

3. Phosphoserine transaminase, EC 2.6.1.52
   3-Phosphohydroxypyruvate + L-Glutamate -> 2-Oxoglutarate + O-Phospho-L-serine  (cytosol)
   Genes: WP_071691202.1

4. Phosphoserine phosphatase (L-serine), EC 3.1.3.3
   H2O + O-Phospho-L-serine -> Phosphate + L-Serine  (cytosol)
   Genes: WP_071691204.1

5. Glycine hydroxymethyltransferase, reversible, EC 2.1.2.1
   L-Serine + 5,6,7,8-Tetrahydrofolate <-> Glycine + H2O + 5,10-Methylenetetrahydrofolate  (cytosol)
   Genes: WP_071690805.1

6. Glycine C-acetyltransferase, EC 2.3.1.37
   Acetyl-CoA + Glycine <-> L-2-Amino-3-oxobutanoate + CoA  (cytosol)
   Genes: WP_071691223.1

7. L-serine deaminase, EC 4.3.1.19
   L-Serine -> Ammonium + Pyruvate  (cytosol)
   Genes: WP_071688492.1 or WP_071690694.1 or WP_071691472.1

8. L-threonine dehydrogenase, EC 1.1.1.103
   NAD+ + L-Threonine -> L-2-Amino-3-oxobutanoate + H+ + NADH  (cytosol)
   Genes: WP_071691222.1

Genes: WP_071690805.1, WP_071691223.1, WP_071689495.1, WP_071689088.1, WP_071689338.1, WP_071691201.1, WP_071691202.1, WP_071691204.1, WP_071688492.1, WP_071690694.1, WP_071691472.1, WP_071691222.1

Subsystem: Glycine and Serine Metabolism